Organism: Vaccinium macrocarpon
Source: MapMan bin assignment (PLAZA 5.0)

Genes assigned to this bin (4):
vmacro01705, vmacro06316, vmacro06319, vmacro15022

MapMan bin: Amino acid metabolism > biosynthesis > aspartate family > asparagine > omega-amidase
Identifier: 4.1.2.1.4
Parent bin: Amino acid metabolism > biosynthesis > aspartate family > asparagine
